Organism: Oryza sativa ssp. indica
Source: MapMan bin assignment (PLAZA 5.0)

Genes assigned to this bin (2):
- OsR498G0815209400.01
- OsR498G0815240800.01

MapMan bin: RNA processing > pre-mRNA splicing > spliceosome assembly and disassembly > RNA helicase activities > RNA helicase (Prp5)
Identifier: 16.2.7.1.2
Parent bin: RNA processing > pre-mRNA splicing > spliceosome assembly and disassembly > RNA helicase activities
